Organism: Homo sapiens
Evidence: text mining, prediction, high-throughput screens or automatic expansion of pathway diagrams; not curated as such by hand

Text-mined or predicted regulation:
1. Transcription factors without a cited paper, each regulates transcription of [this gene product]: CEBPA, ETS1, FOXP1 [PAZAR, DoRothEA confidence D]; EHF, ELF5 [JASPAR, ReMap, DoRothEA confidence C]; ELF1, GABPA [ENCODE-proximal]; FOXA1 [ENCODE-proximal, PAZAR, DoRothEA confidence D]; SNAPC4 [ReMap, DoRothEA confidence D]

Target: TTC14
Identifier: Q96N46
Protein name: Tetratricopeptide repeat protein 14